EMBL GEMs Tanticharoenia sakaeratensis NBRC 103193: Methionine Metabolism
Organism: Tanticharoenia sakaeratensis NBRC 103193
11 reactions and 14 genes.
The model file names no subsystems; reactions are grouped by the subsystem or pathway that their identifiers have in BiGG, VMH, KEGG or MetaCyc, so a group may be only a fragment of its pathway.

reaction | equation | compartment | EC | gene rule | PMID
Adenosylhomocysteinase | S-Adenosyl-L-homocysteine + H2O <=> Adenosine + L-Homocysteine | cytosol | 3.3.1.1 | WP_048849771.1 | -
Methionine synthase | 5-Methyltetrahydrofolate + L-Homocysteine => H+ + L-Methionine + 5,6,7,8-Tetrahydrofolate | cytosol | 2.1.1.13 | WP_048849797.1 or WP_084712023.1 | -
Methionine adenosyltransferase | ATP + H2O + L-Methionine => S-Adenosyl-L-methionine + Phosphate + Diphosphate | cytosol | 2.5.1.6 | WP_048849231.1 | -
Methionine oxidation (spontaneous) | Hydrogen peroxide + L-Methionine => H2O + L-Methionine Sulfoxide | cytosol | - | none (spontaneous) | -
L-methionine-S-oxide reductase | L-Methionine Sulfoxide + Reduced thioredoxin => H2O + L-Methionine + Oxidized thioredoxin | cytosol | 1.8.4.14 | WP_048847312.1 or (WP_048847522.1 and WP_048849174.1) or (WP_048849174.1 and WP_048849612.1) | -
Methionine oxidation 2 (spontaneous) | Hydrogen peroxide + L-Methionine => H2O + L-methionine-R-sulfoxide | cytosol | - | none (spontaneous) | -
L-methionine-R-sulfoxide reductase | L-methionine-R-sulfoxide + Reduced thioredoxin => H2O + L-Methionine + Oxidized thioredoxin | cytosol | 1.8.4.14 | WP_048847312.1 or WP_048849175.1 or (WP_048847522.1 and WP_048847793.1) or (WP_048847793.1 and WP_048849612.1) | -
METS | 5-Methyltetrahydrofolate + L-Homocysteine => L-Methionine + 5,6,7,8-Tetrahydrofolate | cytosol | 2.1.1.13 | WP_084712023.1 | -
Homoserine O trans acetylase | Acetyl-CoA + L-Homoserine <=> CoA + O Acetyl L homoserine | cytosol | 2.3.1.31 | WP_053053745.1 or (WP_048850585.1 and WP_048850587.1) | -
Metb1 | L-Cysteine + O Acetyl L homoserine => Acetate + L-Cystathionine + H+ | cytosol | 2.5.1.48 | - | -
Cystathionine b-lyase | L-Cystathionine + H2O => L-Homocysteine + Ammonium + Pyruvate | cytosol | 4.4.1.8 | WP_048849843.1 | -

Genes: WP_048849771.1, WP_048849843.1, WP_053053745.1, WP_048850585.1, WP_048850587.1, WP_048849231.1, WP_048849797.1, WP_084712023.1, WP_048847312.1, WP_048847522.1, WP_048849174.1, WP_048849612.1, WP_048849175.1, WP_048847793.1